# Cholinergic synapse - Mus musculus (house mouse)
KEGG pathway mmu04725
Organism: Mus musculus (house mouse) (Eukaryotes > Animals > Mammals > Rodents)
Class: Organismal Systems > Nervous system

Acetylcholine (ACh) is a neurotransmitter widely distributed in the central (and also peripheral, autonomic and enteric) nervous system (CNS). In the CNS, ACh facilitates many functions, such as learning, memory, attention and motor control. When released in the synaptic cleft, ACh binds to two distinct types of receptors: Ionotropic nicotinic acetylcholine receptors (nAChR) and metabotropic muscarinic acetylcholine receptors (mAChRs). The activation of nAChR by ACh leads to the rapid influx of Na+ and Ca2+ and subsequent cellular depolarization. Activation of mAChRs is relatively slow (milliseconds to seconds) and, depending on the subtypes present (M1-M5), they directly alter cellular homeostasis of phospholipase C, inositol trisphosphate, cAMP, and free calcium. In the cleft, ACh may also be hydrolyzed by acetylcholinesterase (AChE) into choline and acetate. The choline derived from ACh hydrolysis is recovered by a presynaptic high-affinity choline transporter (CHT).

Interactions and regulation:
Key: -> activation, -| inhibition, => induced expression, =| repressed expression, --- binding, -+- dissociation, ..> indirect effect, -/- lost interaction, ... state change.
Calcium cation -> Prkca/Prkcb/Prkcg
Acetylcholine -> Chrm2; Chrm4; Chrna7; Chrm1/Chrm3/Chrm5; Chrm5; Chrm3; Chrm1; Chrnb4 group (Chrnb4, Chrna3, Chrna4, Chrna6, Chrna7, Chrnb2)
Chrm2 -> Gng5c group (Gng5c, Gng14, Gm3785, Gnai1, Gnai2, Gnai3, Gnao1, Gnb1, Gnb2, Gnb3, Gnb4, Gnb5, Gngt1, Gng10, Gng12, Gng2, Gng3, Gng4, Gng5, Gng7, Gng8, Gngt2, Gng13, Gng11)
Gng5c group -| Cacna1a/Cacna1b
Chrm4 -> Gng5c group
Chrm1 -> Gna11/Gnaq
Gna11/Gnaq -> Plcb1 group (Plcb1, Plcb2, Plcb3, Plcb4)
Plcb1 group -> D-myo-Inositol 1,4,5-trisphosphate; Diacylglycerol
Diacylglycerol -> Prkca/Prkcb/Prkcg
D-myo-Inositol 1,4,5-trisphosphate -> Itpr1/Itpr2/Itpr3
Chrm3 -> Gna11/Gnaq
Chrm5 -> Gna11/Gnaq
Gng5c group -> Kcnj3/Kcnj6; Pik3r6/Pik3cg/Pik3r5
Gng5c group -| Adcy4 group (Adcy4, Adcy3, Adcy6, Adcy7, Adcy8, Adcy9, Adcy2, Adcy5, Adcy1)
Pik3r6/Pik3cg/Pik3r5 -> Hras/Kras/Nras (indirect effect)
Hras/Kras/Nras -> Map2k1 (indirect effect)
Map2k1 -> Mapk1/Mapk3 (phosphorylation)
Mapk1/Mapk3 -> Fos
Adcy4 group -> 3',5'-Cyclic AMP
3',5'-Cyclic AMP -> Prkaca/Prkacb
Prkaca/Prkacb -> Sodium cation/Calcium cation
Prkaca/Prkacb -> Adcy4 group
Prkaca/Prkacb -> Mapk1/Mapk3 (indirect effect)
Sodium cation/Calcium cation -> Camk2d group (Camk2d, Camk2a, Camk2b, Camk2g, Camk4); Fyn
Fyn -> Pik3ca group (Pik3ca, Pik3cd, Pik3r1, Pik3r2, Pik3r3, Pik3cb)
Pik3ca group -> Akt1/Akt2/Akt3 (phosphorylation)
Akt1/Akt2/Akt3 -> Bcl2
Camk2d group -> Mapk1/Mapk3 (indirect effect)
Mapk1/Mapk3 -> Atf4 group (Atf4, Creb1, Creb3, Creb3l2, Creb3l3, Creb5, Creb3l1, Creb3l4) (indirect effect)
Chrnb4 group -> Jak2
Jak2 -> Pik3ca group

Genes:
Gng5c (100043318): G protein subunit gamma 5C [K04542]
Gng14 (100503710): putative guanine nucleotide-binding protein G(I)/G(S)/G(O) subunit gamma-14 [K04347]
Gm3785 (102633809): guanine nucleotide-binding protein G(I)/G(S)/G(O) subunit gamma-5 [K04542]
Adcy4 (104110): adenylate cyclase type 4 [K08044; EC 4.6.1.1]
Adcy3 (104111): adenylate cyclase type 3 isoform 1 [K08043; EC 4.6.1.1]
Pik3r6 (104709): phosphoinositide 3-kinase regulatory subunit 6 isoform 1 [K21290]
Chrnb4 (108015): neuronal acetylcholine receptor subunit beta-4 precursor [K04815]
Camk2d (108058): calcium/calmodulin-dependent protein kinase type II subunit delta isoform 2 [K04515; EC 2.7.11.17]
Chrna3 (110834): neuronal acetylcholine receptor subunit alpha-3 precursor [K04805]
Kcnq3 (110862): potassium voltage-gated channel subfamily KQT member 3 [K04928]
Ache (11423): acetylcholinesterase precursor [K01049; EC 3.1.1.7]
Chrna4 (11438): neuronal acetylcholine receptor subunit alpha-4 isoform 1 precursor [K04806]
Chrna6 (11440): neuronal acetylcholine receptor subunit alpha-6 precursor [K04808]
Chrna7 (11441): neuronal acetylcholine receptor subunit alpha-7 precursor [K04809]
Chrnb2 (11444): neuronal acetylcholine receptor subunit beta-2 precursor [K04813]
Adcy6 (11512): adenylate cyclase type 6 isoform 2 [K08046; EC 4.6.1.1]
Adcy7 (11513): adenylate cyclase type 7 [K08047; EC 4.6.1.1]
Adcy8 (11514): adenylate cyclase type 8 isoform 1 [K08048; EC 4.6.1.1]
Adcy9 (11515): adenylate cyclase type 9 isoform 1 [K08049; EC 4.6.1.1]
Akt1 (11651): RAC-alpha serine/threonine-protein kinase isoform 1 [K04456; EC 2.7.11.1]
Akt2 (11652): RAC-beta serine/threonine-protein kinase [K04456; EC 2.7.11.1]
Atf4 (11911): cyclic AMP-dependent transcription factor ATF-4 [K04374]
Bcl2 (12043): apoptosis regulator Bcl-2 isoform 1 [K02161]
Cacna1a (12286): voltage-dependent P/Q-type calcium channel subunit alpha-1A isoform 1 [K04344]
Cacna1b (12287): voltage-dependent N-type calcium channel subunit alpha-1B isoform 1 [K04849]
Cacna1c (12288): voltage-dependent L-type calcium channel subunit alpha-1C isoform 2 [K04850]
Cacna1d (12289): voltage-dependent L-type calcium channel subunit alpha-1D isoform 3 [K04851]
Cacna1s (12292): voltage-dependent L-type calcium channel subunit alpha-1S isoform 2 [K04857]
Camk2a (12322): calcium/calmodulin-dependent protein kinase type II subunit alpha isoform 2 [K04515; EC 2.7.11.17]
Camk2b (12323): calcium/calmodulin-dependent protein kinase type II subunit beta isoform 2 [K04515; EC 2.7.11.17]
Camk2g (12325): calcium/calmodulin-dependent protein kinase type II subunit gamma isoform 1 [K04515; EC 2.7.11.17]
Camk4 (12326): calcium/calmodulin-dependent protein kinase type IV [K05869; EC 2.7.11.17]
Chat (12647): choline O-acetyltransferase [K00623; EC 2.3.1.6]
Chrm1 (12669): muscarinic acetylcholine receptor M1 [K04129]
Chrm3 (12671): muscarinic acetylcholine receptor M3 [K04131]
Chrm4 (12672): muscarinic acetylcholine receptor M4 [K04132]
Creb1 (12912): cyclic AMP-responsive element-binding protein 1 isoform A [K05870]
Creb3 (12913): cyclic AMP-responsive element-binding protein 3 [K09048]
Fos (14281): protein c-Fos [K04379]
Fyn (14360): tyrosine-protein kinase Fyn isoform a [K05703; EC 2.7.10.2]
Gna11 (14672): guanine nucleotide-binding protein subunit alpha-11 [K04635]
Gnai1 (14677): guanine nucleotide-binding protein G(i) subunit alpha-1 [K04630]
Gnai2 (14678): guanine nucleotide-binding protein G(i) subunit alpha-2 [K04630]
Gnai3 (14679): guanine nucleotide-binding protein G(i) subunit alpha-3 [K04630]
Gnao1 (14681): guanine nucleotide-binding protein G(o) subunit alpha isoform B [K04534]
Gnaq (14682): guanine nucleotide-binding protein G(q) subunit alpha [K04634]
Gnb1 (14688): guanine nucleotide-binding protein G(I)/G(S)/G(T) subunit beta-1 [K04536]
Gnb2 (14693): guanine nucleotide-binding protein G(I)/G(S)/G(T) subunit beta-2 [K04537]
Gnb3 (14695): guanine nucleotide-binding protein G(I)/G(S)/G(T) subunit beta-3 [K07825]
Gnb4 (14696): guanine nucleotide-binding protein subunit beta-4 isoform 1 [K04538]
Gnb5 (14697): guanine nucleotide-binding protein subunit beta-5 isoform 1 [K04539]
Gngt1 (14699): guanine nucleotide-binding protein G(T) subunit gamma-T1 [K04548]
Gng10 (14700): guanine nucleotide-binding protein G(I)/G(S)/G(O) subunit gamma-10 [K04545]
Gng12 (14701): guanine nucleotide-binding protein G(I)/G(S)/G(O) subunit gamma-12 [K04347]
Gng2 (14702): guanine nucleotide-binding protein G(I)/G(S)/G(O) subunit gamma-2 [K07826]
Gng3 (14704): guanine nucleotide-binding protein G(I)/G(S)/G(O) subunit gamma-3 [K04540]
Gng4 (14706): guanine nucleotide-binding protein G(I)/G(S)/G(O) subunit gamma-4 precursor [K04541]
Gng5 (14707): guanine nucleotide-binding protein G(I)/G(S)/G(O) subunit gamma-5 [K04542]
Gng7 (14708): guanine nucleotide-binding protein G(I)/G(S)/G(O) subunit gamma-7 [K04543]
Gng8 (14709): guanine nucleotide-binding protein G(I)/G(S)/G(O) subunit gamma-8 [K04544]
Gngt2 (14710): guanine nucleotide-binding protein G(I)/G(S)/G(O) subunit gamma-T2 [K04549]
Hras (15461): GTPase HRas isoform 1 [K02833]
Itpr1 (16438): inositol 1,4,5-trisphosphate receptor type 1 [K04958]
Itpr2 (16439): inositol 1,4,5-trisphosphate receptor type 2 isoform 1 [K04959]
Itpr3 (16440): inositol 1,4,5-trisphosphate receptor type 3 [K04960]
Jak2 (16452): tyrosine-protein kinase JAK2 [K04447; EC 2.7.10.2]
Kcnj12 (16515): ATP-sensitive inward rectifier potassium channel 12 isoform 2 [K05005]
Kcnj2 (16518): inward rectifier potassium channel 2 [K04996]
Kcnj3 (16519): G protein-activated inward rectifier potassium channel 1 isoform 1 [K04997]
Kcnj4 (16520): inward rectifier potassium channel 4 [K04998]
Kcnj6 (16522): G protein-activated inward rectifier potassium channel 2 isoform Girk2-1 [K05000]
Kcnq1 (16535): potassium voltage-gated channel subfamily KQT member 1 isoform 1 [K04926]
Kcnq2 (16536): potassium voltage-gated channel subfamily KQT member 2 isoform 2 [K04927]
Kras (16653): GTPase KRas isoform 2 [K07827]
Nras (18176): GTPase NRas [K07828]
Pik3ca (18706): phosphatidylinositol 4,5-bisphosphate 3-kinase catalytic subunit alpha isoform [K00922; EC 2.7.1.153]
Pik3cd (18707): phosphatidylinositol 4,5-bisphosphate 3-kinase catalytic subunit delta isoform isoform a [K00922; EC 2.7.1.153]
Pik3r1 (18708): phosphatidylinositol 3-kinase regulatory subunit alpha isoform 2 [K02649]
Pik3r2 (18709): phosphatidylinositol 3-kinase regulatory subunit beta isoform 1 [K02649]
Pik3r3 (18710): phosphatidylinositol 3-kinase regulatory subunit gamma isoform 1 [K02649]
Prkaca (18747): cAMP-dependent protein kinase catalytic subunit alpha isoform 1 [K04345; EC 2.7.11.11]
Prkacb (18749): cAMP-dependent protein kinase catalytic subunit beta isoform 1 [K04345; EC 2.7.11.11]
Prkca (18750): protein kinase C alpha type [K02677; EC 2.7.11.13]
Prkcb (18751): protein kinase C beta type isoform 2 [K02677, K19662; EC 2.7.11.13, 2.7.11.13]
Prkcg (18752): protein kinase C gamma type isoform 1 [K19663; EC 2.7.11.13]
Plcb1 (18795): 1-phosphatidylinositol 4,5-bisphosphate phosphodiesterase beta-1 isoform 1 [K05858; EC 3.1.4.11]
Plcb2 (18796): 1-phosphatidylinositol 4,5-bisphosphate phosphodiesterase beta-2 isoform a [K05858; EC 3.1.4.11]
Plcb3 (18797): 1-phosphatidylinositol 4,5-bisphosphate phosphodiesterase beta-3 isoform a [K05858; EC 3.1.4.11]
Plcb4 (18798): 1-phosphatidylinositol 4,5-bisphosphate phosphodiesterase beta-4 isoform a [K05858; EC 3.1.4.11]
Slc18a3 (20508): vesicular acetylcholine transporter [K14636]
Creb3l2 (208647): cyclic AMP-responsive element-binding protein 3-like protein 2 [K09048]
Creb3l3 (208677): cyclic AMP-responsive element-binding protein 3-like protein 3 [K09048]
Adcy2 (210044): adenylate cyclase type 2 [K08042; EC 4.6.1.1]
Kcnj14 (211480): ATP-sensitive inward rectifier potassium channel 14 [K05007]
Chrm5 (213788): muscarinic acetylcholine receptor M5 [K04133]
Adcy5 (224129): adenylate cyclase type 5 isoform 1 [K08045; EC 4.6.1.1]
Kcnq5 (226922): potassium voltage-gated channel subfamily KQT member 5 isoform 2 [K04930]
Creb5 (231991): cyclic AMP-responsive element-binding protein 5 isoform 1 [K09047]
Akt3 (23797): RAC-gamma serine/threonine-protein kinase [K04456; EC 2.7.11.1]
Chrm2 (243764): muscarinic acetylcholine receptor M2 [K04130]
Map2k1 (26395): dual specificity mitogen-activated protein kinase kinase 1 isoform 1 [K04368; EC 2.7.12.2]
Mapk1 (26413): mitogen-activated protein kinase 1 [K04371; EC 2.7.11.24]
Mapk3 (26417): mitogen-activated protein kinase 3 [K04371; EC 2.7.11.24]
Creb3l1 (26427): cyclic AMP-responsive element-binding protein 3-like protein 1 [K09048]
Pik3cg (30955): phosphatidylinositol 4,5-bisphosphate 3-kinase catalytic subunit gamma isoform [K00922, K21289; EC 2.7.1.153, 2.7.1.153]
Pik3r5 (320207): phosphoinositide 3-kinase regulatory subunit 5 [K02649, K21290]
Adcy1 (432530): adenylate cyclase type 1 [K08041; EC 4.6.1.1]
Cacna1f (54652): voltage-dependent L-type calcium channel subunit alpha-1F [K04853]
Kcnq4 (60613): potassium voltage-gated channel subfamily KQT member 4 isoform 1 [K04929]
Slc5a7 (63993): high affinity choline transporter 1 [K14387]
Gng13 (64337): guanine nucleotide-binding protein G(I)/G(S)/G(O) subunit gamma-13 [K04547]
Gng11 (66066): guanine nucleotide-binding protein G(I)/G(S)/G(O) subunit gamma-11 [K04546]
Pik3cb (74769): phosphatidylinositol 4,5-bisphosphate 3-kinase catalytic subunit beta isoform [K00922; EC 2.7.1.153]
Creb3l4 (78284): cyclic AMP-responsive element-binding protein 3-like protein 4 isoform 1 [K09048]
